DNA replication in Corallococcus macrosporus DSM 14697

Class: Genetic information processing. Proteins placed by automatic annotation (unreviewed entries).

Member: ribonucleoside-diphosphate reductase (EC 1.17.4.1). Genes: MYMAC_004932 (A0A250JZL6), MYMAC_004931 (A0A250K021)
  a 2'-deoxyribonucleoside 5'-diphosphate + [thioredoxin]-disulfide + H2O = a ribonucleoside 5'-diphosphate + [thioredoxin]-dithiol [RHEA:23252]
